23S rRNA modification in Sphingobium indicum UT26S

Genome GCF_000091125.1 (Alphaproteobacteria); 5 of 12 orthologous groups present.

- RlmE, 23S rRNA U2552 (ribose-2'-O)-methylase RlmE/FtsJ (COG0293; EC 2.1.1.166): SJA_RS02800 (WP_041385667.1, 223 aa)
- RlmH, 23S rRNA pseudoU1915 N3-methylase RlmH (COG1576; EC 2.1.1.177): SJA_RS01240 (WP_007686702.1, 140 aa)
- RlmK, 23S rRNA G2069 N7-methylase RlmK or C1962 C5-methylase RlmI (COG1092; EC 2.1.1.264): SJA_RS03210 (WP_007688563.1, 289 aa)
- RlmN, 23S rRNA A2503 and tRNA A37 adenine C2-methylase RlmN (COG0820; EC 2.1.1.192): SJA_RS04265 (WP_013039394.1, 419 aa)
- RluA, 23S rRNA- or tRNA-specific pseudouridine synthase RluA (COG0564; EC 5.4.99.28;EC 5.4.99.29): SJA_RS07205 (WP_013039892.1, 225 aa), SJA_RS07260 (WP_013039903.1, 436 aa), SJA_RS09185 (WP_007685075.1, 320 aa)
Not found in this genome: RlmF (COG3129), RlmJ (COG2961), RlmL (COG0116), RlmM (COG2933), RlhA (COG0826), MrnC (COG1939), YhaM (COG3481)
